Phosphatidylethanolamine biosynthesis in Alkalispirillum mobile

Class: Phospholipid metabolism. Proteins placed by automatic annotation (unreviewed entries).

Sub-pathway: phosphatidylethanolamine from CDP-diacylglycerol
Step 2 of 2: phosphatidylserine decarboxylase (EC 4.1.1.65). Genes: psd (DFR31_1742, A0A498BYR1)
  a 1,2-diacyl-sn-glycero-3-phospho-L-serine + H(+) = a 1,2-diacyl-sn-glycero-3-phosphoethanolamine + CO2 [RHEA:20828]
